Vesicle trafficking > endocytic trafficking > ESCRT-mediated sorting > VPS4-VTA1 ESCRT-disassembly complex > regulatory component VTA1
Asparagus officinalis, MapMan bin assignment (PLAZA 5.0)

Identifier: 22.4.1.4.2
Parent bin: Vesicle trafficking > endocytic trafficking > ESCRT-mediated sorting > VPS4-VTA1 ESCRT-disassembly complex

Genes assigned to this bin (1):
- evm.TU.AsparagusV1_05.2112.V1.1
